Organism: Pisum sativum
Source: MapMan bin assignment (PLAZA 5.0)

Genes assigned to this bin (1):
- Psat2g009880

MapMan bin: Cell cycle organisation > cytokinesis > phragmoplast microtubule organization > microtubule-associated protein (MAP65-2)
Identifier: 13.4.3.6
Parent bin: Cell cycle organisation > cytokinesis > phragmoplast microtubule organization
